Pathway: Phosphotransferase system (PTS) - Lonsdalea britannica
KEGG pathway lbq02060
Organism: Lonsdalea britannica (Prokaryotes > Bacteria > Enterobacteria > Lonsdalea)
The steps and any description are KEGG's general ones. This genome's genes are matched to them by orthology.
Class: Environmental Information Processing > Membrane transport

The phosphoenolpyruvate (PEP)-dependent phosphotransferase system (PTS) is a major mechanism used by bacteria for uptake of carbohydrates, particularly hexoses, hexitols, and disaccharides, where the source of energy is from PEP. The PTS consists of two general components, enzyme I (EI) and histidine phosphocarrier protein (HPr), and of membrane-bound sugar specific permeases (enzymes II). Each enzyme II (EII) complex consists of one or two hydrophobic integral membrane domains (domains C and D) and two hydrophilic domains (domains A and B). EII complexes may exist as distinct proteins or as a single multidomain protein. The PTS catalyzes the uptake of carbohydrates and their conversion into their respective phosphoesters during transport. There are four successive phosphoryl transfers in the PTS. Initial autophosphorylation of EI, using PEP as a substrate, is followed by transfer of the phosphoryl group from EI to HPr. EIIA catalyzes the self-phosphoryl transfer from HPr after which the phosphoryl group is transferred to histidine or cysteine residues of EIIB. The sugar is transported through the membrane-bound EIIC and is phosphorylated by the appropriate sugar-specific EIIB.

[Interactions and regulation (reference wiring, genes placed by orthology)]
- Key: -> activation, -| inhibition, => induced expression, =| repressed expression, --- binding, -+- dissociation, ..> indirect effect, -/- lost interaction, ... state change.
- CKQ53_08595 [ptsI] -> CKQ53_08600 [ptsH] (phosphorylation)
- CKQ53_08600 [ptsH] -> the complex of CKQ53_08590 [crr] + CKQ53_12265 [ptsG]; CKQ53_10435 [nagE]; the complex of CKQ53_12845 [malX] + CKQ53_08590 [crr]; CKQ53_06910 [scrA]; CKQ53_12545 [bglF]; CKQ53_08590 [crr]; CKQ53_17565 [mtlA]; the complex of CKQ53_14485 [manZ] + CKQ53_14480 [manY] + CKQ53_14475 [manX]; the complex of CKQ53_05430 [ulaA]/CKQ53_08835 [ulaA] + cmtB/CKQ53_05660 [ulaC]/CKQ53_08825 [ulaC] + CKQ53_05435 [ulaB]/CKQ53_05665 [ulaB]/CKQ53_08840 [ulaB] (phosphorylation)
- The complex of CKQ53_08590 [crr] + CKQ53_12265 [ptsG] is linked to D-Glucose 6-phosphate (relation type not given)
- The complex of CKQ53_14485 [manZ] + CKQ53_14480 [manY] + CKQ53_14475 [manX] is linked to D-Mannose 6-phosphate (relation type not given)
- CKQ53_10435 [nagE] is linked to N-Acetyl-D-glucosamine 6-phosphate (relation type not given)
- The complex of CKQ53_12845 [malX] + CKQ53_08590 [crr] is linked to Maltose 6'-phosphate/D-Glucose 6-phosphate (relation type not given)
- CKQ53_12545 [bglF] is linked to Arbutin 6-phosphate/Salicin 6-phosphate (relation type not given)
- CKQ53_06910 [scrA] is linked to Sucrose 6-phosphate (relation type not given)
- CKQ53_08590 [crr] is linked to Arbutin 6-phosphate/Salicin 6-phosphate/6-Phospho-beta-D-glucosyl-(1,4)-D-glucose (relation type not given)
- CKQ53_08590 [crr] is linked to N-Acetylmuramic acid 6-phosphate (relation type not given)
- CKQ53_08590 [crr] is linked to alpha,alpha'-Trehalose 6-phosphate (relation type not given)
- CKQ53_17565 [mtlA] is linked to D-Mannitol 1-phosphate (relation type not given)
- The complex of CKQ53_05430 [ulaA]/CKQ53_08835 [ulaA] + cmtB/CKQ53_05660 [ulaC]/CKQ53_08825 [ulaC] + CKQ53_05435 [ulaB]/CKQ53_05665 [ulaB]/CKQ53_08840 [ulaB] is linked to L-Ascorbate 6-phosphate (relation type not given)
- CKQ53_08595 [ptsI] -> CKQ53_15605 [fruB]/CKQ53_08600 [ptsH] (phosphorylation)
- CKQ53_15605 [fruB]/CKQ53_08600 [ptsH] -> CKQ53_15595 [fruA] (phosphorylation)
- D-Glucose is linked to the complex of CKQ53_08590 [crr] + CKQ53_12265 [ptsG] (relation type not given)
- D-Mannose is linked to the complex of CKQ53_14485 [manZ] + CKQ53_14480 [manY] + CKQ53_14475 [manX] (relation type not given)
- CKQ53_15600 [fruK] is linked to beta-D-Fructose 1,6-bisphosphate (relation type not given)
- N-Acetyl-D-glucosamine is linked to CKQ53_10435 [nagE] (relation type not given)
- Maltose/D-Glucose is linked to the complex of CKQ53_12845 [malX] + CKQ53_08590 [crr] (relation type not given)
- CKQ53_09010 [ptsP] -> CKQ53_06565 [ptsO] (phosphorylation)
- CKQ53_06565 [ptsO] -> CKQ53_06575 [ptsN] (phosphorylation)
- Sucrose is linked to CKQ53_06910 [scrA] (relation type not given)
- Arbutin/Salicin is linked to CKQ53_12545 [bglF] (relation type not given)
- Arbutin/Salicin/Cellobiose is linked to CKQ53_08590 [crr] (relation type not given)
- Nitrogen is linked to CKQ53_06575 [ptsN] (relation type not given)
- alpha,alpha-Trehalose is linked to CKQ53_08590 [crr] (relation type not given)
- N-Acetylmuramate is linked to CKQ53_08590 [crr] (relation type not given)
- Mannitol is linked to CKQ53_17565 [mtlA] (relation type not given)
- Ascorbate is linked to the complex of CKQ53_05430 [ulaA]/CKQ53_08835 [ulaA] + cmtB/CKQ53_05660 [ulaC]/CKQ53_08825 [ulaC] + CKQ53_05435 [ulaB]/CKQ53_05665 [ulaB]/CKQ53_08840 [ulaB] (relation type not given)

[Genes]
- CKQ53_08595: phosphoenolpyruvate-protein phosphotransferase PtsI [K08483; EC 2.7.3.9]
- CKQ53_08600: HPr family phosphocarrier protein [K02784]
- CKQ53_08590: PTS glucose transporter subunit IIA [K02777; EC 2.7.1.-]
- CKQ53_12265: PTS glucose transporter subunit IIBC [K02779; EC 2.7.1.199]
- CKQ53_10435: PTS glucose transporter subunit IIBC [K02804; EC 2.7.1.193]
- CKQ53_12845: PTS maltose transporter subunit IICB [K02791; EC 2.7.1.199, 2.7.1.208]
- CKQ53_06910: PTS sucrose transporter subunit IIBC [K02810; EC 2.7.1.211]
- CKQ53_12545: PTS beta-glucoside transporter subunit IIABC [K02757; EC 2.7.1.-]
- CKQ53_17565: PTS mannitol transporter subunit IICBA [K02800; EC 2.7.1.197]
- CKQ53_14475: PTS mannose transporter subunit IIAB [K02794; EC 2.7.1.191]
- CKQ53_14480: PTS mannose/fructose/sorbose transporter subunit IIC [K02795]
- CKQ53_14485: PTS mannose transporter subunit IID [K02796]
- cmtB (CKQ53_05440): PTS mannitol transporter subunit IIA [K02821; EC 2.7.1.194]
- CKQ53_05660: PTS ascorbate-specific transporter subunit IIA [K02821; EC 2.7.1.194]
- CKQ53_08825: PTS fructose transporter subunit IIA [K02821; EC 2.7.1.194]
- CKQ53_05435: PTS ascorbate transporter subunit IIB [K02822; EC 2.7.1.194]
- CKQ53_05665: PTS ascorbate transporter subunit IIC [K02822; EC 2.7.1.194]
- CKQ53_08840: PTS lactose transporter subunit IIB [K02822; EC 2.7.1.194]
- CKQ53_05430: PTS ascorbate transporter subunit IIC [K03475]
- CKQ53_08835: PTS ascorbate transporter subunit IIC [K03475]
- CKQ53_15605: HPr family phosphocarrier protein [K11183; EC 2.7.1.202]
- CKQ53_15595: PTS fructose transporter subunit IIBC [K02770; EC 2.7.1.202]
- CKQ53_15600: 1-phosphofructokinase [K00882; EC 2.7.1.56]
- CKQ53_09010: phosphoenolpyruvate-protein phosphotransferase PtsP [K08484; EC 2.7.3.9]
- CKQ53_06565: HPr family phosphocarrier protein [K08485]
- CKQ53_06575: PTS IIA-like nitrogen regulatory protein PtsN [K02806; EC 2.7.1.-]
